L-proline degradation into L-glutamate in Ameiurus melas

Class: Amino-acid degradation. Proteins placed by automatic annotation (unreviewed entries).

Sub-pathway: L-glutamate from L-proline
Step 2 of 2: L-glutamate gamma-semialdehyde dehydrogenase (EC 1.2.1.88). Genes: AMELA_G00007010 (A0A7J6BFH9)
  L-glutamate 5-semialdehyde + NAD(+) + H2O = L-glutamate + NADH + 2 H(+) [RHEA:30235]
